Organism: Lactobacillus porci. Proteins placed by automatic annotation (unreviewed entries).

Sub-pathway: UDP from UMP (UMPK route)
Step 1 of 1: UMP kinase (EC 2.7.4.22). Genes: pyrH (FYJ62_01805, A0A6A8M9M9)
  UMP + ATP = UDP + ADP [RHEA:24400]

Sub-pathway: CTP from UDP
Step 2 of 2: CTP synthase (glutamine hydrolyzing) (EC 6.3.4.2). Genes: pyrG (FYJ62_00305, A0A6A8MBE6)
  UTP + L-glutamine + ATP + H2O = CTP + L-glutamate + ADP + phosphate + 2 H(+) [RHEA:26426]
  UTP + NH4(+) + ATP = CTP + ADP + phosphate + 2 H(+) [RHEA:16597]
  L-glutamine + H2O = L-glutamate + NH4(+) [RHEA:15889]

Pathway: CTP biosynthesis via de novo pathway (pyrimidine metabolism) in Lactobacillus porci.
